Gdi1
Organism: Mus musculus (translated from human by orthology)
Evidence: text mining, prediction, high-throughput screens or automatic expansion of pathway diagrams; not curated as such by hand
Identifier: P50396
Protein name: Rab GDP dissociation inhibitor alpha

Text-mined or predicted regulation:
- Ar (Androgen receptor) induces transcription of Gdi1 [ExTRI; PMID 23922223]
- Transcription factors without a cited paper, each regulates transcription of Gdi1: Egr1, Mitf, Tfap2c [PAZAR, DoRothEA confidence D]
- Phosphorylation at Ser121 by Mapk11 [NCI-PID; PMID 11239470]; Mapk14 [NCI-PID; PMID 11239470]